Glyoxylate and dicarboxylate metabolism - Tinamus guttatus (white-throated tinamou)
KEGG pathway tgt00630
Organism: Tinamus guttatus (white-throated tinamou) (Eukaryotes > Animals > Birds > Palaeognathae)
Genes are placed on KEGG's reference pathway by orthology. The organism may not use every step.
Only part of this genome's gene assignments is listed here.
Class: Metabolism > Carbohydrate metabolism

## Propanoyl-CoA metabolism, propanoyl-CoA => succinyl-CoA (module M00741, complete in this genome)
1) Propanoyl-CoA => (S)-Methylmalonyl-CoA. ATP + Propanoyl-CoA + HCO3- <=> ADP + Orthophosphate + (S)-Methylmalonyl-CoA (R01859, EC 6.4.1.3). Catalysed by propionyl-CoA carboxylase alpha subunit: PCCA (104574059); propionyl-CoA carboxylase beta subunit: PCCB (104571544).
2) (S)-Methylmalonyl-CoA => (R)-Methylmalonyl-CoA. (R)-Methylmalonyl-CoA <=> (S)-Methylmalonyl-CoA (R02765, EC 5.1.99.1). Catalysed by methylmalonyl-CoA/ethylmalonyl-CoA epimerase: MCEE (104580250).
3) (R)-Methylmalonyl-CoA <=> Succinyl-CoA (R00833, EC 5.4.99.2). Catalysed by methylmalonyl-CoA mutase: MMUT (104576287).

## Photorespiration (module M00532, partly present)
1) D-Ribulose 1,5-bisphosphate => 2-Phosphoglycolate + 3-Phospho-D-glycerate. Reaction R03140.
2) 2-Phosphoglycolate => Glycolate. Reaction R01334.
3) Glycolate + Oxygen <=> Glyoxylate + Hydrogen peroxide (R00475, EC 1.1.3.15). Catalysed by (S)-2-hydroxy-acid oxidase: HAO1 (104571800), HAO2 (104576500).
4) Hydrogen peroxide => Oxygen. 2 Hydrogen peroxide <=> Oxygen + 2 H2O (R00009, EC 1.11.1.6). Catalysed by catalase: CAT (104580362).
5) From the product of step 3: Glyoxylate + L-Glutamate => 2-Oxoglutarate + Glycine. Glycine + 2-Oxoglutarate <=> Glyoxylate + L-Glutamate (R00372, EC 2.6.1.44). Catalysed by alanine-glyoxylate transaminase / (R)-3-amino-2-methylpropionate-pyruvate transaminase: AGXT2 (104570698), 104572218; alanine-glyoxylate transaminase / serine-glyoxylate transaminase / serine-pyruvate transaminase: AGXT (104577702).
- Alternative to step 5: Glyoxylate => Glycine. L-Alanine + Glyoxylate <=> Pyruvate + Glycine (R00369, EC 2.6.1.44). Catalysed by alanine-glyoxylate transaminase / (R)-3-amino-2-methylpropionate-pyruvate transaminase: AGXT2, 104572218; alanine-glyoxylate transaminase / serine-glyoxylate transaminase / serine-pyruvate transaminase: AGXT.
6) Glycine => L-Serine. 5,10-Methylenetetrahydrofolate + Glycine + H2O <=> Tetrahydrofolate + L-Serine (R00945, EC 2.1.2.1). Catalysed by glycine hydroxymethyltransferase: SHMT1 (104566232).
7) L-Serine + Glyoxylate <=> Hydroxypyruvate + Glycine (R00588, EC 2.6.1.45). Catalysed by alanine-glyoxylate transaminase / serine-glyoxylate transaminase / serine-pyruvate transaminase: AGXT.
8) Hydroxypyruvate => D-Glycerate. D-Glycerate + NAD+ <=> Hydroxypyruvate + NADH + H+ (R01388, EC 1.1.1.81). Catalysed by glyoxylate/hydroxypyruvate reductase: GRHPR (104573462). Alternatively: D-Glycerate + NADP+ <=> Hydroxypyruvate + NADPH + H+ (R01392, EC 1.1.1.79, 1.1.1.81). Catalysed by glyoxylate/hydroxypyruvate reductase: GRHPR.
9) D-Glycerate => 3-Phospho-D-glycerate. Reaction R01514.
10) From the product of step 7: Glycine => Ammonia. Glycine + Tetrahydrofolate + NAD+ <=> 5,10-Methylenetetrahydrofolate + Ammonia + CO2 + NADH + H+ (R01221, EC 1.4.1.27). Catalysed by glycine cleavage system P protein (glycine dehydrogenase): GLDC (104570148); dihydrolipoyl dehydrogenase: DLD (104567986); glycine cleavage system H protein: GCSH (104565899).

## Further reactions
- Acetyl-CoA => Acetoacetyl-CoA. 2 Acetyl-CoA <=> CoA + Acetoacetyl-CoA (R00238, EC 2.3.1.9). Catalysed by acetyl-CoA C-acetyltransferase: ACAT2 (104578191), ACAT1 (104580952).
- (2S)-Ethylmalonyl-CoA <=> (2R)-Ethylmalonyl-CoA (R09979, EC 5.1.99.1). Catalysed by methylmalonyl-CoA/ethylmalonyl-CoA epimerase: MCEE.
- Citrate <=> cis-Aconitate. Citrate <=> cis-Aconitate + H2O (R01325, EC 4.2.1.3). Catalysed by aconitate hydratase: ACO2 (104577069), ACO1 (104578627).
- cis-Aconitate <=> Isocitrate. Isocitrate <=> cis-Aconitate + H2O (R01900, EC 4.2.1.3). Catalysed by aconitate hydratase: ACO2, ACO1.
- (S)-Malate <=> Oxaloacetate. (S)-Malate + NAD+ <=> Oxaloacetate + NADH + H+ (R00342, EC 1.1.1.37). Catalysed by malate dehydrogenase: MDH1 (104568956); malate dehydrogenase: MDH2 (104574384).
- Glycolate <=> Glyoxylate. Glycolate + NADP+ <=> Glyoxylate + NADPH + H+ (R00465, EC 1.1.1.79). Catalysed by glyoxylate/hydroxypyruvate reductase: GRHPR.
- L-Glutamate => L-Glutamine. ATP + L-Glutamate + Ammonia <=> ADP + Orthophosphate + L-Glutamine (R00253, EC 6.3.1.2). Catalysed by glutamine synthetase: 104568594, GLUL (104581056).
- Hydroxypyruvate <=> 2-Hydroxy-3-oxopropanoate (R01394, EC 5.3.1.22). Catalysed by hydroxypyruvate isomerase: HYI (104568774).
- D-Glycerate => 2-Phospho-D-glycerate. D-Glycerate + ATP <=> 2-Phospho-D-glycerate + ADP (R08572, EC 2.7.1.165). Catalysed by glycerate 2-kinase: GLYCTK (104577447).
- Acetate => Acetyl-CoA. ATP + Acetate + CoA <=> AMP + Diphosphate + Acetyl-CoA (R00235, EC 6.2.1.1). Catalysed by acetyl-CoA synthetase: ACSS1 (104570437), 104579812, ACSS2 (104580460).

## Modules complete in this genome
- Propanoyl-CoA metabolism, propanoyl-CoA => succinyl-CoA (M00741)
